N-acetylneuraminate metabolism in Ailuropoda melanoleuca

Class: Amino-sugar metabolism. Proteins placed by automatic annotation (unreviewed entries).

Member: N-acylneuraminate cytidylyltransferase (EC 2.7.7.43). Genes: CMAS (G1LMV1)
  an N-acylneuraminate + CTP = a CMP-N-acyl-beta-neuraminate + diphosphate [RHEA:11344]
Member: CMP-N-acetylneuraminate monooxygenase (EC 1.14.18.2). Genes: LOC100468655 (G1LUA6)
  CMP-N-acetyl-beta-neuraminate + 2 Fe(II)-[cytochrome b5] + O2 + 2 H(+) = CMP-N-glycoloyl-beta-neuraminate + 2 Fe(III)-[cytochrome b5] + H2O [RHEA:16145]
